# Coenzyme metabolism > prenylquinone biosynthesis > accessory protein activities > ABC1-type kinase (COQ8)

Organism: Phyllostachys edulis
Source: MapMan bin assignment (PLAZA 5.0)

Genes assigned to this bin (2):
- PH02Gene34403
- PH02Gene08081

Identifier: 7.8.5.2
Parent bin: Coenzyme metabolism > prenylquinone biosynthesis > accessory protein activities
